FMN biosynthesis in Paraburkholderia phytofirmans OLGA172

Class: Cofactor biosynthesis. Proteins placed by automatic annotation (unreviewed entries).

Sub-pathway: FMN from riboflavin (ATP route)
Step 1 of 1: riboflavin kinase (EC 2.7.1.26); FAD synthase (EC 2.7.7.2). Genes: AYM40_16375 (A0A160FNB2)
  riboflavin + ATP = FMN + ADP + H(+) [RHEA:14357]
  FMN + ATP + H(+) = FAD + diphosphate [RHEA:17237]
